TCA cycle, glyoxylate bypass in Shigella dysenteriae Sd197

Genome GCF_000012005.1 (Gammaproteobacteria); 1 of 2 orthologous groups present.

- AceA, Isocitrate lyase (COG2224; EC 4.1.3.1): SDY_RS21375 (WP_000857856.1, 434 aa)
Not found in this genome: AceB (COG2225)
